Pathway: Cationic antimicrobial peptide (CAMP) resistance - Psychrobacillus psychrodurans
KEGG pathway ppsn01503
Organism: Psychrobacillus psychrodurans (Prokaryotes > Bacteria > Bacilli > Psychrobacillus)
The steps and any description are KEGG's general ones. This genome's genes are matched to them by orthology.
Class: Human Diseases > Drug resistance: antimicrobial

## Genes
* ACQCPR_11525: SH3 domain-containing protein [K01448; EC 3.5.1.28]
* ACQCPR_14510: N-acetylmuramoyl-L-alanine amidase [K01448; EC 3.5.1.28]
* ACQCPR_18895: N-acetylmuramoyl-L-alanine amidase [K01448; EC 3.5.1.28]
* ACQCPR_19815: S1C family serine protease [K04771; EC 3.4.21.107]
* ACQCPR_05420: efflux RND transporter permease subunit [K18138]
